# Tyrosine metabolism - Diabrotica virgifera virgifera (western corn rootworm)
KEGG pathway dvv00350
Organism: Diabrotica virgifera virgifera (western corn rootworm) (Eukaryotes > Animals > Insects > Coleoptera)
Derived from the reference map by orthology, which does not show that the pathway is active here.
Class: Metabolism > Amino acid metabolism

[Tyrosine degradation, tyrosine => homogentisate (module M00044, complete in this genome)]
(1) L-Tyrosine <=> 3-(4-Hydroxyphenyl)pyruvate. L-Tyrosine + 2-Oxoglutarate <=> 3-(4-Hydroxyphenyl)pyruvate + L-Glutamate (R00734, EC 2.6.1.1, 2.6.1.5). Catalysed by tyrosine aminotransferase: 126887122; aspartate aminotransferase, cytoplasmic: Got1 (114324297); aspartate aminotransferase, mitochondrial: Got2 (114326990), 126885189, 126885190.
(2) 3-(4-Hydroxyphenyl)pyruvate => Homogentisate. 3-(4-Hydroxyphenyl)pyruvate + Oxygen <=> Homogentisate + CO2 (R02521, EC 1.13.11.27). Catalysed by 4-hydroxyphenylpyruvate dioxygenase: 114324960.
(3) Homogentisate => 4-Maleylacetoacetate. Homogentisate + Oxygen <=> 4-Maleylacetoacetate (R02519, EC 1.13.11.5). Catalysed by homogentisate 1,2-dioxygenase: 114333155.
(4) 4-Maleylacetoacetate <=> 4-Fumarylacetoacetate (R03181, EC 5.2.1.2). Catalysed by maleylacetoacetate isomerase: 126887233.
(5) 4-Fumarylacetoacetate => Acetoacetate + Fumarate. Acetoacetate + Fumarate <=> 4-Fumarylacetoacetate + H2O (R01364, EC 3.7.1.2). Catalysed by fumarylacetoacetase: Faa (126882941).

[Catecholamine biosynthesis, tyrosine => dopamine => noradrenaline => adrenaline (module M00042, partly present)]
(1) L-Tyrosine => 3,4-Dihydroxy-L-phenylalanine. L-Tyrosine + Oxygen <=> 3,4-Dihydroxy-L-phenylalanine + H2O (R00731, EC 1.14.18.1). Catalysed by tyrosinase: 126887456.
(2) 3,4-Dihydroxy-L-phenylalanine => Dopamine. 3,4-Dihydroxy-L-phenylalanine <=> Dopamine + CO2 (R02080, EC 4.1.1.28). Catalysed by aromatic-L-amino-acid/L-tryptophan decarboxylase: 114324460, 114324462, 114324464.
(3) Dopamine => L-Noradrenaline. Dopamine + 2 Ascorbate + Oxygen <=> L-Noradrenaline + 2 Monodehydroascorbate + H2O (R02535, EC 1.14.17.1). Catalysed by dopamine beta-monooxygenase: Tbh (114339812).
(4) L-Noradrenaline => L-Adrenaline. Reaction R02533. No gene is listed for this step.

[Further reactions]
3,4-Dihydroxyphenylacetaldehyde => 3,4-Dihydroxyphenylacetate. 3,4-Dihydroxyphenylacetaldehyde + NAD+ + H2O <=> 3,4-Dihydroxyphenylacetate + NADH + H+ (R03300, EC 1.2.1.5). Catalysed by aldehyde dehydrogenase (NAD(P)+): 114329600, 114329601.
3,4-Dihydroxyphenylacetaldehyde => 3,4-Dihydroxyphenylacetate. 3,4-Dihydroxyphenylacetaldehyde + NADP+ + H2O <=> 3,4-Dihydroxyphenylacetate + NADPH + H+ (R03302, EC 1.2.1.5). Catalysed by aldehyde dehydrogenase (NAD(P)+): 114329600, 114329601.
L-Dopachrome <=> 5,6-Dihydroxyindole-2-carboxylate (R03673, EC 5.3.3.12). Catalysed by dopachrome tautomerase: Y-f (126888798).
L-Tyrosine => Tyramine. L-Tyrosine <=> Tyramine + CO2 (R00736, EC 4.1.1.28). Catalysed by aromatic-L-amino-acid/L-tryptophan decarboxylase: 114324460, 114324462, 114324464.
4-Hydroxyphenylacetaldehyde <=> 4-Hydroxyphenylacetate. 4-Hydroxyphenylacetaldehyde + NAD+ + H2O <=> 4-Hydroxyphenylacetate + NADH + H+ (R02695, EC 1.2.1.5). Catalysed by aldehyde dehydrogenase (NAD(P)+): 114329600, 114329601.
3-Fumarylpyruvate => Pyruvate + Fumarate. 3-Fumarylpyruvate + H2O <=> Fumarate + Pyruvate (R01085, EC 3.7.1.5). Catalysed by acylpyruvate hydrolase: 114326688.
4-Hydroxyphenylacetaldehyde <=> 4-Hydroxyphenylacetate. 4-Hydroxyphenylacetaldehyde + NADP+ + H2O <=> 4-Hydroxyphenylacetate + NADPH + H+ (R02697, EC 1.2.1.5). Catalysed by aldehyde dehydrogenase (NAD(P)+): 114329600, 114329601.
3-(4-Hydroxyphenyl)pyruvate <=> 2-Hydroxy-3-(4-hydroxyphenyl)propenoate (R03342, EC 5.3.2.1). Catalysed by phenylpyruvate tautomerase: 114332264, 114332265.
3-Methoxy-4-hydroxyphenylacetaldehyde => Homovanillate. 3-Methoxy-4-hydroxyphenylacetaldehyde + NAD+ + H2O <=> Homovanillate + NADH + H+ (R04888, EC 1.2.1.5). Catalysed by aldehyde dehydrogenase (NAD(P)+): 114329600, 114329601.
3-Methoxy-4-hydroxyphenylacetaldehyde => Homovanillate. 3-Methoxy-4-hydroxyphenylacetaldehyde + NADP+ + H2O <=> Homovanillate + NADPH + H+ (R04889, EC 1.2.1.5). Catalysed by aldehyde dehydrogenase (NAD(P)+): 114329600, 114329601.
3,4-Dihydroxymandelaldehyde <=> 3,4-Dihydroxymandelate. 3,4-Dihydroxymandelaldehyde + NAD+ + H2O <=> 3,4-Dihydroxymandelate + NADH + H+ (R04882, EC 1.2.1.5). Catalysed by aldehyde dehydrogenase (NAD(P)+): 114329600, 114329601.
3,4-Dihydroxymandelaldehyde <=> 3,4-Dihydroxymandelate. 3,4-Dihydroxymandelaldehyde + NADP+ + H2O <=> 3,4-Dihydroxymandelate + NADPH + H+ (R04883, EC 1.2.1.5). Catalysed by aldehyde dehydrogenase (NAD(P)+): 114329600, 114329601.
3-Methoxy-4-hydroxyphenylglycolaldehyde => 3-Methoxy-4-hydroxymandelate. 3-Methoxy-4-hydroxyphenylglycolaldehyde + NAD+ + H2O <=> 3-Methoxy-4-hydroxymandelate + NADH + H+ (R04891, EC 1.2.1.5). Catalysed by aldehyde dehydrogenase (NAD(P)+): 114329600, 114329601.
3-Methoxy-4-hydroxyphenylglycolaldehyde => 3-Methoxy-4-hydroxymandelate. 3-Methoxy-4-hydroxyphenylglycolaldehyde + NADP+ + H2O <=> 3-Methoxy-4-hydroxymandelate + NADPH + H+ (R04892, EC 1.2.1.5). Catalysed by aldehyde dehydrogenase (NAD(P)+): 114329600, 114329601.
3,4-Dihydroxyphenylethyleneglycol <=> 3,4-Dihydroxymandelaldehyde. 3,4-Dihydroxyphenylethyleneglycol + NAD+ <=> 3,4-Dihydroxymandelaldehyde + NADH + H+ (R04880, EC 1.1.1.1). Catalysed by S-(hydroxymethyl)glutathione dehydrogenase / alcohol dehydrogenase: Fdh (114328939).

[Other genes on the map]
Tdc2 (126884135): aromatic-L-amino-acid decarboxylase isoform X1 [K22329; EC 4.1.1.25]
126884142: tyrosine decarboxylase-like isoform X1 [K22329; EC 4.1.1.25]

[Modules complete in this genome]
Tyrosine degradation, tyrosine => homogentisate (M00044)
